Pathway: Novobiocin biosynthesis - Thermoclostridium stercorarium subsp. stercorarium DSM 8532
KEGG pathway csd00401
Organism: Thermoclostridium stercorarium subsp. stercorarium DSM 8532 (Prokaryotes > Bacteria > Clostridia > Thermoclostridium)
Derived from the reference map by orthology, which does not show that the pathway is active here.
Class: Metabolism > Biosynthesis of other secondary metabolites

[Reactions]
* L-Tyrosine <=> 3-(4-Hydroxyphenyl)pyruvate. L-Tyrosine + 2-Oxoglutarate <=> 3-(4-Hydroxyphenyl)pyruvate + L-Glutamate (R00734, EC 2.6.1.9). Catalysed by histidinol-phosphate aminotransferase: Clst_0260, Clst_2376.
* Prephenate => 3-(4-Hydroxyphenyl)pyruvate. Prephenate + NAD+ <=> 3-(4-Hydroxyphenyl)pyruvate + CO2 + NADH + H+ (R01728, EC 1.3.1.12). Catalysed by prephenate dehydrogenase: Clst_2222.

[Compounds on the reference map, across all species]
L-Tyrosine; L-Proline; Prephenate; 3-(4-Hydroxyphenyl)pyruvate; Coumermycin A1; Novobiocin; Clorobiocin; 3-Dimethylallyl-4-hydroxyphenylpyruvate; 3-Dimethylallyl-4-hydroxymandelic acid; 3-Dimethylallyl-4-hydroxybenzoate; 3-Dimethylallyl-4-hydroxybenzaldehyde; 3-Dimethylallyl-beta-hydroxy-L-tyrosyl-[pcp]; L-Tyrosyl-[pcp]; beta-Hydroxy-L-tyrosyl-[pcp]; beta-Keto-L-tyrosyl-[pcp]; 2-Hydroxy-beta-keto-L-tyrosyl-[pcp]; 3-Amino-4,7-dihydroxycoumarin; 3-Amino-4,7-dihydroxy-8-chlorocoumarin; L-Prolyl-[pcp]; Chlorobiocic acid; Novclobiocin 105; Novclobiocin 104; Novobiocic acid; Demethyldecarbamoylnovobiocin; Decarbamoylnovobiocin; 3-Methylpyrrole-2,4-dicarboxylic acid; Coumermic acid; Coumermycin D; dTDP-5-dimethyl-L-lyxose; Pyrrole-2-carbonyl-[pcp]; 8-Demethylnovobiocic acid; 5-[[(4,7-Dihydroxy-2-oxo-2H-1-benzopyran-3-yl)amino]carbonyl]-4-methyl-1H-pyrrole-3-carboxylate

[Drugs]
* Coumermycin (USAN)

[Related pathways]
* Arginine and proline metabolism; Phenylalanine, tyrosine and tryptophan biosynthesis
